Organism: Aegithalos caudatus. Proteins placed by automatic annotation (unreviewed entries).

Sub-pathway: hypotaurine from L-cysteine
Step 1 of 2: cysteine dioxygenase (EC 1.13.11.20). Genes: Cdo1 (AEGCAU_R04316, A0A850Y7Z8)
  L-cysteine + O2 = 3-sulfino-L-alanine + H(+) [RHEA:20441]

Pathway: taurine biosynthesis (organosulfur biosynthesis) in Aegithalos caudatus.
